# Butanoate metabolism - Candidatus Bodocaedibacter vickermanii
KEGG pathway pbal00650
Organism: Candidatus Bodocaedibacter vickermanii (Prokaryotes > Bacteria > Alphaproteobacteria > Bodocaedibacter)
Derived from the reference map by orthology, which does not show that the pathway is active here.
Only part of this genome's gene assignments is listed here.
Class: Metabolism > Carbohydrate metabolism

## Reactions
- Acetyl-CoA <=> Acetoacetyl-CoA. 2 Acetyl-CoA <=> CoA + Acetoacetyl-CoA (R00238, EC 2.3.1.9). Catalysed by acetyl-CoA C-acetyltransferase: thlA (CPBP_00279).
- Acetoacetate <=> (R)-3-Hydroxybutanoate. (R)-3-Hydroxybutanoate + NAD+ <=> Acetoacetate + NADH + H+ (R01361, EC 1.1.1.30). Catalysed by 3-hydroxybutyrate dehydrogenase: bdhA (CPBP_01224).
- Acetoacetate => Acetoacetyl-CoA. ATP + Acetoacetate + CoA <=> AMP + Diphosphate + Acetoacetyl-CoA (R01357, EC 6.2.1.16). Catalysed by acetoacetyl-CoA synthetase: acsA (CPBP_00794).
- Succinate <=> Fumarate. Quinone + Succinate <=> Hydroquinone + Fumarate (R02164, EC 1.3.5.1). Catalysed by succinate dehydrogenase flavoprotein subunit: sdhA (CPBP_00847); succinate dehydrogenase iron-sulfur subunit: sdhB (CPBP_00846); succinate dehydrogenase cytochrome b subunit: CPBP_00849.
- Crotonoyl-CoA <=> (S)-3-Hydroxybutanoyl-CoA. (S)-3-Hydroxybutanoyl-CoA <=> Crotonoyl-CoA + H2O (R03026, EC 4.2.1.17). Catalysed by enoyl-CoA hydratase: echA8 (CPBP_00410).
- (S)-3-Hydroxybutanoyl-CoA <=> Acetoacetyl-CoA. (S)-3-Hydroxybutanoyl-CoA + NADP+ <=> Acetoacetyl-CoA + NADPH + H+ (R01976, EC 1.1.1.157). Catalysed by 3-hydroxybutyryl-CoA dehydrogenase: hbd (CPBP_00542).
- (R)-3-Hydroxybutanoyl-CoA <=> Acetoacetyl-CoA. (R)-3-Hydroxybutanoyl-CoA + NADP+ <=> Acetoacetyl-CoA + NADPH + H+ (R01977, EC 1.1.1.36). Catalysed by acetoacetyl-CoA reductase: phaB (CPBP_01222).
- Poly-beta-hydroxybutyrate <=> (R)-3-((R)-3-Hydroxybutanoyloxy)butanoate. Poly-beta-hydroxybutyrate + H2O <=> Poly[(R)-3-hydroxybutanoate]x + (R)-3-((R)-3-Hydroxybutanoyloxy)butanoate (R05118, EC 3.1.1.75). Catalysed by poly(3-hydroxybutyrate) depolymerase: CPBP_00811.
